Nitrogen metabolism in Trichophyton benhamiae CBS 112371

Class: Energy metabolism. Proteins placed by automatic annotation (unreviewed entries).

Member: glutamate synthase (NADH) (EC 1.4.1.14). Genes: ARB_04215 (D4AIW7)
  2 L-glutamate + NAD(+) = L-glutamine + 2-oxoglutarate + NADH + H(+) [RHEA:13753]
